Organism: Moritella viscosa, genome GCA_000953735.1 (Gammaproteobacteria); 3 of 5 orthologous groups of one pathway present.

- DeoD, Purine-nucleoside phosphorylase (COG0813; EC 2.4.2.1): MVIS_3800 (CED61693.1, 237 aa)
  (1) a purine D-ribonucleoside + phosphate = a purine nucleobase + alpha-D-ribose 1-phosphate. (2) a purine 2'-deoxy-D-ribonucleoside + phosphate = a purine nucleobase + 2-deoxy-alpha-D-ribose 1-phosphate
- Apt, Adenine/guanine phosphoribosyltransferases (COG0503; EC 2.4.2.7): MVIS_0571 (CED58601.1, 153 aa), MVIS_1124 (CED59127.1, 187 aa), MVIS_2867 (CED60790.1, 181 aa)
  AMP + diphosphate = 5-phospho-alpha-D-ribose 1-diphosphate + adenine
- HptA, Hypoxanthine-guanine phosphoribosyltransferase (COG0634; EC 2.4.2.8): MVIS_3791 (CED61684.1, 177 aa)
  IMP + diphosphate = hypoxanthine + 5-phospho-alpha-D-ribose 1-diphosphate
Not found in this genome: XapA (COG0005), Hpt1 (COG2236)

Pathway or system: Purine salvage.
